Organism: Lactobacillus johnsonii N6.2. Proteins placed by automatic annotation (unreviewed entries).

Sub-pathway: D-glyceraldehyde 3-phosphate and acetaldehyde from 2-deoxy-alpha-D-ribose 1-phosphate
Step 2 of 2: deoxyribose-phosphate aldolase (EC 4.1.2.4). Genes: deoC (T285_07095, A0A7D9N7U1)
  2-deoxy-D-ribose 5-phosphate = D-glyceraldehyde 3-phosphate + acetaldehyde [RHEA:12821]

Pathway: 2-deoxy-D-ribose 1-phosphate degradation (carbohydrate degradation) in Lactobacillus johnsonii N6.2.
